A KEGG organism pathway
Organism: Citrobacter braakii (Prokaryotes > Bacteria > Enterobacteria > Citrobacter)
Genes are placed on KEGG's reference pathway by orthology. The organism may not use every step.

## Genes
A6J81_00175: aspartate racemase [K01779; EC 5.1.1.13]

This pathway is Nonribosomal peptide structures - Citrobacter braakii.
KEGG pathway cbra01054
Class: Metabolism > Metabolism of terpenoids and polyketides
